L-valine biosynthesis in Sphingomonas guangdongensis

Class: Amino-acid biosynthesis. Proteins placed by automatic annotation (unreviewed entries).

Sub-pathway: L-valine from pyruvate
Step 1 of 4: acetolactate synthase (EC 2.2.1.6). Genes: SAMN06297144_2320 (A0A285QZA3), SAMN06297144_2321 (A0A285R4B9)
  2 pyruvate + H(+) = (2S)-2-acetolactate + CO2 [RHEA:25249]
Step 2 of 4: ketol-acid reductoisomerase (NADP(+)) (EC 1.1.1.86); ketol-acid reductoisomerase [NAD(P)(+)] (EC 1.1.1.383). Genes: ilvC (SAMN06297144_2319, A0A285QZ09)
  (2R)-2,3-dihydroxy-3-methylbutanoate + NADP(+) = (2S)-2-acetolactate + NADPH + H(+) [RHEA:22068]
  (2R,3R)-2,3-dihydroxy-3-methylpentanoate + NADP(+) = (S)-2-ethyl-2-hydroxy-3-oxobutanoate + NADPH + H(+) [RHEA:13493]
Step 3 of 4: dihydroxy-acid dehydratase (EC 4.2.1.9). Genes: ilvD (SAMN06297144_2644, A0A285R586)
  (2R,3R)-2,3-dihydroxy-3-methylpentanoate = (S)-3-methyl-2-oxopentanoate + H2O [RHEA:27694]
  (2R)-2,3-dihydroxy-3-methylbutanoate = 3-methyl-2-oxobutanoate + H2O [RHEA:24809]
Step 4 of 4: branched-chain-amino-acid transaminase (EC 2.6.1.42). Genes: SAMN06297144_0013 (A0A285QAG9)
  L-valine + 2-oxoglutarate = 3-methyl-2-oxobutanoate + L-glutamate [RHEA:24813]
  L-leucine + 2-oxoglutarate = 4-methyl-2-oxopentanoate + L-glutamate [RHEA:18321]
  L-isoleucine + 2-oxoglutarate = (S)-3-methyl-2-oxopentanoate + L-glutamate [RHEA:24801]
